One subsystem of 16bestgem Nannochloropsis gaditana, a genome-scale metabolic model of Microchloropsis gaditana: 5 reactions and 37 genes.

- a 2,3,4-saturated fatty acid + CoA + ATP → a 2,3,4-saturated fatty acyl CoA + diphosphate + AMP in the cytosol. 2,3,4-saturated fatty acyl-CoA synthetase, encoded by (Naga_100014g59) or (Naga_100649g1) or (Naga_100012g66) or (Naga_100120g10) or (Naga_100035g43) or (Naga_100013g47) or (Naga_100047g8 and Naga_101051g1).
- a 2,3,4-saturated fatty acyl CoA + dioxygen → hydrogen peroxide + a (2E)-2-enoyl-CoA in the cytosol. acyl-CoA oxidase (octadecanoyl-CoA), peroxisomal, encoded by (Naga_100077g15) or (Naga_100076g17) or (Naga_100026g60) or (Naga_100322g9).
- a (2E)-2-enoyl-CoA + H2O → a 2,3,4-saturated (3S)-3-hydroxyacyl-CoA in the cytosol. (3S)-3-hydroxyacyl-CoA hydro-lyase, encoded by (Naga_100066g18) or (Naga_100196g7) or (Naga_100466g3) or (Naga_100268g10) or (Naga_102524g1) or (Naga_100220g12) or (Naga_100012g71) or (Naga_100004g153) or (Naga_100196g7 and Naga_100267g8) or (Naga_100006g36) or (Naga_100267g8) or (Naga_100034g21) or (Naga_100001g38) or (Naga_100086g15).
- a 2,3,4-saturated (3S)-3-hydroxyacyl-CoA + NAD+ → a 2,3,4-saturated 3-oxoacyl-CoA + NADH + H+ in the cytosol. (S)-3-hydroxyacyl-CoA:NAD+ oxidoreductase, encoded by (Naga_100268g10) or (Naga_100078g17) or (Naga_100116g18) or (Naga_100466g3) or (Naga_102524g1) or (Naga_100017g80 and Naga_100569g6) or (Naga_100004g168 and Naga_100044g17) or (Naga_102434g1) or (Naga_100034g21) or (Naga_100233g6) or (Naga_100039g13) or (Naga_101286g1) or (Naga_100004g168).
- a 2,3,4-saturated 3-oxoacyl-CoA + CoA → a 2,3,4-saturated fatty acyl CoA + acetyl-CoA in the cytosol. 2-methylacetoacetyl-CoA thiolase [misleading], encoded by (Naga_100076g17) or (Naga_102524g1) or (Naga_100466g3) or (Naga_100042g8) or (Naga_100746g2) or (Naga_100017g80 and Naga_100569g6).

Subsystem: fatty acid beta-oxidation VI (peroxisome)